Folate biosynthesis in Ichthyobacterium seriolicida JBKA-6

Genome GCF_002369955.1 (Bacteroidota); 8 of 9 orthologous groups present.

- FolE, GTP cyclohydrolase I (COG0302; EC 3.5.4.16): JBKA6_RS06455 (WP_096686988.1, 213 aa)
- NIF3, GTP cyclohydrolase II (COG0327; EC 3.5.4.16): JBKA6_RS01670 (WP_096685244.1, 366 aa)
- PhoA, Alkaline phosphatase (COG1785; EC 3.1.3.1): JBKA6_RS00260 (WP_197703104.1, 396 aa)
- FolB, Dihydroneopterin aldolase (COG1539; EC 4.1.2.25): JBKA6_RS05390 (WP_096686608.1, 117 aa)
- FolK, 7,8-dihydro-6-hydroxymethylpterin-pyrophosphokinase (COG0801; EC 2.7.6.3): JBKA6_RS04480 (WP_096686266.1, 178 aa)
- FolP, Dihydropteroate synthase (COG0294; EC 2.5.1.15): JBKA6_RS04415 (WP_096686242.1, 274 aa)
- FolC, Folylpolyglutamate synthase/Dihydrofolate synthase (COG0285; EC 6.3.2.12;EC 6.3.2.17): JBKA6_RS01780 (WP_317044161.1, 412 aa)
- FolA, Dihydrofolate reductase (COG0262; EC 1.5.1.3): JBKA6_RS05200 (WP_096686536.1, 163 aa)
Not found in this genome: FolE2 (COG1469)
